A KEGG organism pathway
Organism: Phocoena sinus (vaquita) (Eukaryotes > Animals > Mammals > Artiodactyla)
Projected from a reference pathway through KEGG orthologs, so not all of it need apply to this organism.

Interactions and regulation (reference wiring, genes placed by orthology)
Key: -> activation, -| inhibition, => induced expression, =| repressed expression, --- binding, -+- dissociation, ..> indirect effect, -/- lost interaction, ... state change.
EGFR -> GRB2
SOS2/SOS1 --- GRB2
KRAS --- GRB2
KRAS -> BRAF
BRAF phosphorylates MAP2K1
MAP2K1 phosphorylates MAPK1/MAPK3
MAPK1/MAPK3 phosphorylates ETS1
MAPK1/MAPK3 -| ETV6/ETV7

Genes
SPIRE1 (116738972): spire [K02098]
SPIRE2 (116744536): spire [K02098]
PIWIL1 (116739199): LOW QUALITY PROTEIN: piwi-like protein 1 [K02156]
PIWIL2 (116755644): piwi-like protein 2 isoform X1 [K02156]
PIWIL4 (116758117): piwi-like protein 4 [K02156]
PIWIL3 (116765028): LOW QUALITY PROTEIN: piwi-like protein 3 [K02156]
FMN2 (116741895): formin 2 [K02184]
NOTCH1 (116755204): neurogenic locus notch homolog protein 1 [K02599]
CPEB3 (116741460): cytoplasmic polyadenylation element-binding protein [K02602]
CPEB1 (116749000): cytoplasmic polyadenylation element-binding protein [K02602]
CPEB4 (116750647): cytoplasmic polyadenylation element-binding protein [K02602]
CPEB2 (116754216): cytoplasmic polyadenylation element-binding protein [K02602]
ETS1 (116757412): protein C-ets-1 isoform X1 [K02678]
SOS2 (116747062): son of sevenless homolog 2 [K03099]
SOS1 (116764289): son of sevenless homolog 1 isoform X1 [K03099]
ETV6 (116760622): transcription factor ETV6 isoform X1 [K03211]
ETV7 (116762152): LOW QUALITY PROTEIN: transcription factor ETV7 [K03211]
EGFR (116759758): epidermal growth factor receptor isoform X1 [K04361; EC 2.7.10.1]
GRB2 (116746378): growth factor receptor-bound protein 2 [K04364]
BRAF (116759212): serine/threonine-protein kinase B-raf isoform X1 [K04365; EC 2.7.11.1]
MAP2K1 (116747589): LOW QUALITY PROTEIN: dual specificity mitogen-activated protein kinase kinase 1 [K04368; EC 2.7.12.2]
MAPK1 (116738910): mitogen-activated protein kinase 1 [K04371; EC 2.7.11.24]
MAPK3 (116740620): mitogen-activated protein kinase 3 isoform X1 [K04371; EC 2.7.11.24]
KRAS (116760326): GTPase KRas isoform X1 [K07827]
NOTCH2 (116751643): neurogenic locus notch homolog protein 2 isoform X1 [K20994]
NOTCH3 (116750838): neurogenic locus notch homolog protein 3 [K20995]
NOTCH4 (116762717): neurogenic locus notch homolog protein 4 isoform X1 [K20996]

Name of this pathway: Dorso-ventral axis formation - Phocoena sinus (vaquita)
KEGG pathway psiu04320
Class: Organismal Systems > Development and regeneration
